A KEGG organism pathway
Organism: Microaceticoccus formicicus (Prokaryotes > Bacteria > other Bacillota > Microaceticoccus)
Genes are placed on KEGG's reference pathway by orthology. The organism may not use every step.
Only part of this genome's gene assignments is listed here.

Reactions:
- Phylloquinone => Phylloquinol. Phylloquinone + NADH + H+ <=> Phylloquinol + NAD+ (R03816, EC 1.6.5.2). Catalysed by NAD(P)H dehydrogenase (quinone): wrbA (VZL98_04770).
- Menaquinone => Menaquinol. Menaquinone + H+ + NADH <=> Menaquinol + NAD+ (R02964, EC 1.6.5.2). Catalysed by NAD(P)H dehydrogenase (quinone): wrbA.

The pathway described above: Ubiquinone and other terpenoid-quinone biosynthesis - Microaceticoccus formicicus
KEGG pathway mfom00130
Class: Metabolism > Metabolism of cofactors and vitamins
